Glycerol degradation via glycerol kinase pathway in Natrialba asiatica DSM 12278

Class: Polyol metabolism. Proteins placed by automatic annotation (unreviewed entries).

Sub-pathway: sn-glycerol 3-phosphate from glycerol
Step 1 of 1: glycerol kinase (EC 2.7.1.30). Genes: glpK (C481_06122, M0AX20)
  glycerol + ATP = sn-glycerol 3-phosphate + ADP + H(+) [RHEA:21644]

Sub-pathway: glycerone phosphate from sn-glycerol 3-phosphate (anaerobic route)
Step 1 of 1: glycerol-3-phosphate dehydrogenase (EC 1.1.5.3). Genes: C481_06117 (M0B037)
  a quinone + sn-glycerol 3-phosphate = dihydroxyacetone phosphate + a quinol [RHEA:18977]
